Arginine and proline metabolism in Neisseria flavescens NRL30031 H210
Subsystem of AGORA2 Neisseria flavescens NRL30031 H210, a genome-scale metabolic model of Neisseria flavescens NRL30031 H210, version 2.01. It holds 24 reactions and 24 genes.
Reactions are grouped by the subsystem they have in other AGORA2 strains.

1. 1-Pyrroline-4-hydroxy-2-carboxylate aminohydrolase (decyclizing) (1P4H2CBXLAH), EC 3.5.4.22
   1-Pyrroline-4-hydroxy-2-carboxylate + H2O + H+ <=> 2,5-Dioxopentanoate + Ammonium  (cytoplasm)
   Genes: NEIFLAOT_RS09805
   MetaNetX MNXR93752

2. 5-deoxyadenosine nuclosidase (5DOAN)
   5-Deoxyadenosine + H2O => 5-deoxyribose + Adenine  (cytoplasm)

3. acetylglutamate kinase (ACGK), EC 2.7.2.8
   N-acetyl-L-glutamate(2-) + ATP => N-acetyl-L-gamma-glutamyl phosphate(3-) + ADP  (cytoplasm)
   Genes: 546264.5.1938_19_1.peg
   MetaNetX MNXR382

4. N-acetylornithine carbamoyltransferase (ACOCT), EC 2.1.3.9
   N(2)-acetyl-L-ornithine + Carbamoyl phosphate => N-Acetyl-L-citrulline + phosphate  (cytoplasm)
   Genes: tkt or NEIFLAOT_RS02160
   MetaNetX MNXR8742

5. acetylornithine transaminase (ACOTA), EC 2.6.1.11
   N(2)-acetyl-L-ornithine + 2-Oxoglutarate <=> 2-acetamido-5-oxopentanoate + L-glutamate  (cytoplasm)
   Genes: 546264.5.919_7.peg
   MetaNetX MNXR30610

6. L-ornithine:2-oxoglutarate aminotransferase (ORNAT)
   2-Oxoglutarate + Ornithine <=> 3,4-Dihydro-2H-Pyrrole-2-carboxylate + L-glutamate + H2O + H+  (cytoplasm)
   Genes: dapC

7. Adenosylmethionine Decarboxylase (ADMDC), EC 4.1.1.50
   S-Adenosyl-L-methionine + H+ => S-Adenosylmethioninamine + CO2  (cytoplasm)
   Genes: NEIFLAOT_RS00190
   Rhea 15984; KEGG R00178; MetaNetX MNXR95455

8. L-Arginine:glycine amidinotransferase (ARGAMDTR)
   4-Aminobutanoate + L-arginine <=> 4-Guanidinobutanoate + Ornithine  (cytoplasm)
   Genes: tal or NEIFLAOT_RS03260

9. L-Ornithine:2-oxo-acid aminotransferase (ORNOAAT)
   2-Oxocarboxylate + Ornithine <=> L-Glutamate 5-semialdehyde + H+ + L-2-Amino acid  (cytoplasm)
   Genes: dapC

10. Glutamate-5-semialdehyde dehydrogenase, reversible (G5SDr), EC 1.2.1.41
   L-Glutamate 5-phosphate + H+ + NADPH <=> L-Glutamate 5-semialdehyde + NADP+ + phosphate  (cytoplasm)
   Genes: 546264.5.1730.peg
   MetaNetX MNXR2454

11. ornithine transaminase (ORNTA), EC 2.6.1.13
   2-Oxoglutarate + Ornithine => L-Glutamate 5-semialdehyde + L-glutamate  (cytoplasm)
   Genes: dapC
   MetaNetX MNXR32050

12. Creatinine iminohydrolase (CRTNIH)
   creatinine + H2O + H+ <=> N-Methylhydantoin + Ammonium  (cytoplasm)
   Genes: ribA or NEIFLAOT_RS07555 or NEIFLAOT_RS05685

13. L-Erythro-4-Hydroxyglutamate:2-Oxoglutarate Aminotransferase (EHGLAT), EC 2.6.1.1
   2-Oxoglutarate + erythro-4-hydroxy-L-glutamate(1-) => 4-hydroxy-2-oxoglutarate(2-) + L-glutamate  (cytoplasm)
   Genes: NEIFLAOT_RS10340
   MetaNetX MNXR33771

14. 2-dehydro-3-deoxy-phosphogluconate aldolase (DDPGA), EC 4.1.2.14
   4-hydroxy-2-oxoglutarate(2-) <=> glyoxylate + Pyruvate  (cytoplasm)
   Genes: (NEIFLAOT_RS00180 and NEIFLAOT_RS00180) or NEIFLAOT_RS00180
   MetaNetX MNXR1487

15. gamma-glutamyl-gamma aminobutyric acid dehydrogenase (GGGABADr), EC 1.2.1.-
   gamma-glutamyl-gamma-butyraldehyde + H2O + NADP+ <=> gamma-glutamyl-gamma aminobutyric acid + 2 H+ + NADPH  (cytoplasm)
   Genes: asd or NEIFLAOT_RS10005
   MetaNetX MNXR2598

16. Gamma-glutamyl-gamma aminobutyric acid dehydrogenase, NAD (GGGABARr), EC 1.2.1.-
   gamma-glutamyl-gamma-butyraldehyde + H2O + NAD+ <=> gamma-glutamyl-gamma aminobutyric acid + 2 H+ + NADH  (cytoplasm)
   Genes: NEIFLAOT_RS10005 or asd
   MetaNetX MNXR85589

17. methylthioadenosine nucleosidase (MTAN), EC 3.2.2.16
   5-Methylthioadenosine + H2O => 5-Methylthio-D-ribose + Adenine  (cytoplasm)
   Genes: NEIFLAOT_RS02645 and NEIFLAOT_RS02645
   MetaNetX MNXR3638

18. 5-Methylthioadenosine Phosphorylase (MTAP), EC 2.4.2.28
   5-Methylthioadenosine + phosphate => 5-Methylthio-5-deoxy-D-ribose 1-phosphate + Adenine  (cytoplasm)
   Genes: FAH67_RS03980
   Rhea 11855; KEGG R01402; MetaNetX MNXR101745

19. L-ProlineNADP+ 5-oxidoreductase (P5CRyr), EC 1.5.1.2
   NADP+ + L-proline <=> 1-Pyrroline-5-carboxylate + 2 H+ + NADPH  (cytoplasm)
   Genes: NEIFLAOT_RS07860 or proC
   MetaNetX MNXR7299

20. L-ProlineNAD+ 5-Oxidoreductase (PRO1x), EC 1.5.1.2, 1.5.99.8
   NAD+ + L-proline => 1-Pyrroline-5-carboxylate + 2 H+ + NADH  (cytoplasm)
   Genes: NEIFLAOT_RS07860 or proC
   Rhea 14108; KEGG R01248; MetaNetX MNXR102303

21. Proline Dehydrogenase (PROD2), EC 1.5.-.-, 1.5.99.8
   FAD + L-proline => 1-Pyrroline-5-carboxylate + FADH2 + H+  (cytoplasm)
   Genes: NEIFLAOT_RS10310
   KEGG R10507; MetaNetX MNXR103187

22. Proline dehydrogenase (trans-4-Hydroxy-L-proline) (PROD3), EC 1.5.99.8
   trans-4-hydroxy-L-proline + FAD <=> L-1-Pyrroline-3-hydroxy-5-carboxylate + FADH2 + H+  (cytoplasm)
   Genes: NEIFLAOT_RS10310
   MetaNetX MNXR85051

23. Spermidine:putrescine 4-aminobutyltransferase (PSCNABT)
   Putrescine + Spermidine <=> trimethylenediaminium + Homospermidine  (cytoplasm)
   Genes: NEIFLAOT_RS06460 or FAH67_RS03455

24. Putrescine:putrescine 4-aminobutyltransferase (ammonia-forming) (PTRCABT)
   2 Putrescine <=> Homospermidine + Ammonium  (cytoplasm)
   Genes: FAH67_RS03455 or NEIFLAOT_RS06460

Genes: NEIFLAOT_RS09805, 546264.5.1938_19_1.peg, tkt, NEIFLAOT_RS02160, 546264.5.919_7.peg, NEIFLAOT_RS00190, tal, NEIFLAOT_RS03260, ribA, NEIFLAOT_RS07555, NEIFLAOT_RS05685, NEIFLAOT_RS00180, NEIFLAOT_RS10340, 546264.5.1730.peg, asd, NEIFLAOT_RS10005, NEIFLAOT_RS02645, FAH67_RS03980, dapC, NEIFLAOT_RS07860, proC, NEIFLAOT_RS10310, NEIFLAOT_RS06460, FAH67_RS03455